Siroheme biosynthesis in Alysiella filiformis DSM 16848

Class: Porphyrin-containing compound metabolism. Proteins placed by automatic annotation (unreviewed entries).

Sub-pathway: precorrin-2 from uroporphyrinogen III
Step 1 of 1: uroporphyrinogen-III C-methyltransferase (EC 2.1.1.107); precorrin-2 dehydrogenase (EC 1.3.1.76); sirohydrochlorin ferrochelatase (EC 4.99.1.4). Genes: cysG (SAMN02746062_00706, A0A286E731)
  uroporphyrinogen III + 2 S-adenosyl-L-methionine = precorrin-2 + 2 S-adenosyl-L-homocysteine + H(+) [RHEA:32459]
  precorrin-2 + NAD(+) = sirohydrochlorin + NADH + 2 H(+) [RHEA:15613]
  siroheme + 2 H(+) = sirohydrochlorin + Fe(2+) [RHEA:24360]
